RNA processing > mRNA silencing > miRNA pathway > miRNA nuclear export factor (HASTY)
Ananas comosus, MapMan bin assignment (PLAZA 5.0)

Identifier: 16.9.2.5
Parent bin: RNA processing > mRNA silencing > miRNA pathway

Genes assigned to this bin (1):
- Aco026596
